One subsystem of AGORA2 Enterococcus faecalis ERR2230123, a genome-scale metabolic model of Enterococcus faecalis ERR2230123, version 2.01: 8 reactions and 8 genes.

1. acyl-carrier protein synthase, EC 2.7.8.7
   apoprotein + CoA -> acyl carrier protein + H+ + adenosine 3,5-bismonophosphate(4-)  (cytosol)
   Genes: ERR2230123.contigs.RAST.CDS.536
   MetaNetX MNXR81542

2. 2 dehydropantoate 2 reductase, EC 1.1.1.169
   2-Dehydropantoate + H+ + NADPH <-> NADP+ + (R)-Pantoate  (cytosol)
   Genes: ERR2230123.contigs.RAST.CDS.2623 or ERR2230123.contigs.RAST.CDS.2146
   MetaNetX MNXR1788

3. Pantothenate Kinase, EC 2.7.1.33
   ATP + (R)-Pantothenate -> D-4-Phosphopantothenate + ADP + H+  (cytosol)
   Genes: ERR2230123.contigs.RAST.CDS.249
   Rhea 16376; KEGG R03018; MetaNetX MNXR103050

4. Phosphopantothenate-Cysteine Ligase, EC 6.3.2.-, 6.3.2.5
   D-4-Phosphopantothenate + ATP + L-cysteine -> N-((R)-4-Phosphopantothenoyl)-L-cysteine + AMP + H+ + Diphosphate  (cytosol)
   Genes: ERR2230123.contigs.RAST.CDS.2772
   Rhea 25159; KEGG R04230; MetaNetX MNXR103120

5. Phosphopantothenoylcysteine Decarboxylase, EC 4.1.1.36
   N-((R)-4-Phosphopantothenoyl)-L-cysteine + H+ -> CO2 + Pantetheine 4-phosphate  (cytosol)
   Genes: ERR2230123.contigs.RAST.CDS.2772 and ERR2230123.contigs.RAST.CDS.2773
   Rhea 16796; KEGG R03269; MetaNetX MNXR103098

6. Phosphopantetheine Adenylyltransferase (Ec 2.7.7.3)
   ATP + H+ + Pantetheine 4-phosphate -> Dephospho-CoA + Diphosphate  (cytosol)
   Genes: ERR2230123.contigs.RAST.CDS.2629
   MetaNetX MNXR4514

7. Dephospho Coenzyme A Kinase, EC 2.7.1.24
   ATP + Dephospho-CoA -> ADP + CoA + H+  (cytosol)
   Genes: ERR2230123.contigs.RAST.CDS.566
   Rhea 18248; KEGG R00130; MetaNetX MNXR97762

8. (R)-4-Phosphopantothenate:L-Cysteine Ligase Ec:6.3.2.5
   D-4-Phosphopantothenate + CTP + L-cysteine -> N-((R)-4-Phosphopantothenoyl)-L-cysteine + CMP + H+ + Diphosphate  (cytosol)
   Genes: ERR2230123.contigs.RAST.CDS.2772
   MetaNetX MNXR4400

Genes: ERR2230123.contigs.RAST.CDS.536, ERR2230123.contigs.RAST.CDS.566, ERR2230123.contigs.RAST.CDS.2623, ERR2230123.contigs.RAST.CDS.2146, ERR2230123.contigs.RAST.CDS.249, ERR2230123.contigs.RAST.CDS.2772, ERR2230123.contigs.RAST.CDS.2773, ERR2230123.contigs.RAST.CDS.2629

Subsystem: CoA synthesis